MapMan bin: RNA processing > pre-mRNA splicing > spliceosome assembly and disassembly
Species: Vaccinium macrocarpon
Database: MapMan bin assignment (PLAZA 5.0)
Identifier: 16.2.7
Parent bin: RNA processing > pre-mRNA splicing
Child terms with annotated genes: RNA processing > pre-mRNA splicing > spliceosome assembly and disassembly > RNA helicase activities (7); RNA processing > pre-mRNA splicing > spliceosome assembly and disassembly > assembly factor (GEMIN2) (1); RNA processing > pre-mRNA splicing > spliceosome assembly and disassembly > Intron-Lariat Spliceosome (ILS) complex (2)

RNA processing > pre-mRNA splicing > spliceosome assembly and disassembly > RNA helicase activities (7):
- vmacro01068
- vmacro01070
- vmacro01072
- vmacro05183
- vmacro14714
- vmacro16905
- vmacro17602

RNA processing > pre-mRNA splicing > spliceosome assembly and disassembly > assembly factor (GEMIN2) (1):
vmacro00589

RNA processing > pre-mRNA splicing > spliceosome assembly and disassembly > Intron-Lariat Spliceosome (ILS) complex (2):
- vmacro14411
- vmacro15100
